# Protein biosynthesis > organelle machinery > plastidial ribosome > small ribosomal subunit proteome > component psPSRP4

Organism: Marchantia polymorpha
Source: MapMan bin assignment (PLAZA 5.0)

Genes assigned to this bin (1):
- Mapoly0005s0194

Identifier: 17.7.2.2.24
Parent bin: Protein biosynthesis > organelle machinery > plastidial ribosome > small ribosomal subunit proteome
